EMBL GEMs Nocardia acidivorans NBRC 108247, a genome-scale metabolic model of Nocardia acidivorans NBRC 108247: subsystems with one or two reactions
The model file names no subsystems; reactions are grouped by the subsystem or pathway that their identifiers have in BiGG, VMH, KEGG or MetaCyc, so a group may be only a fragment of its pathway.

- ATP + 2 H+ + 2-Dehydro-D-gluconate => ADP + 6-Phospho-2-dehydro-D-gluconate in the cytosol. Dehydrogluconokinase (EC 2.7.1.13), encoded by WP_067564282.1.
- NADPH + 6-Phospho-2-dehydro-D-gluconate <=> 6-Phospho-D-gluconate + 2 H+ + NADP+ in the cytosol. Phosphogluconate 2 dehydrogenase (EC 1.1.1.43), encoded by WP_067570360.1.
Subsystem: Glycolysis

- CoA + 3-Oxoadipyl-CoA => Acetyl-CoA + Succinyl-CoA in the cytosol. 3-oxoadipyl-CoA thiolase (EC 2.3.1.174), encoded by WP_067569230.1 or WP_067572204.1.
Subsystem: Benzoate degradation

- 4-Aminobutanal + H2O + NADP+ => 4-Aminobutanoate + 2 H+ + NADPH in the cytosol. 4-Aminobutyraldehyde:NAD+ oxidoreductase (EC 1.2.1.3), encoded by WP_067566177.1.
Subsystem: Urea cycle and metabolism of amino groups

- N-Acetyl-D-glucosamine 6-phosphate <=> N-Acetyl-D-glucosamine 1-phosphate in the cytosol. Phosphoacetylglucosamine mutase (EC 5.4.2.3), encoded by WP_067561774.1.
Subsystem: Aminosugars metabolism

- Adenosine + GTP => AMP + GDP + H+ in the cytosol. Adenosine kinase, encoded by WP_067565243.1.
- Adenosine + DGTP => AMP + DGDP + H+ in the cytosol. Adenosine kinase, encoded by WP_067565243.1.
Subsystem: Purine synthesis

- Acetamide [extracellular space] <=> Acetamide [cytosol]. Acetamide transport, extracellular, no gene assigned.
Subsystem: Transport of unknown mechanism

- 5-amino-1-(5-phospho-D-ribosyl)imidazole + 2 H+ => 4-Amino-5-hydroxymethyl-2-methylpyrimidine + Glycolaldehyde + Phosphate in the cytosol. 4 amino 5 hydroxymethyl 2 methylpyrimidine synthetase, encoded by WP_067571351.1.
Subsystem: Thiamine metabolism

- 5-amino-1-(5-phospho-D-ribosyl)imidazole + CO2 <=> 5-amino-1-(5-phospho-D-ribosyl)imidazole-4-carboxylate + H+ in the cytosol. Phosphoribosylaminoimidazole carboxylase (EC 4.1.1.21), encoded by (WP_067562175.1 and WP_067562179.1) or (WP_067562175.1 and WP_067571260.1).
Subsystem: IMP Biosynthesis

- D-Glyceraldehyde + H+ + NADPH => Glycerol + NADP+ in the cytosol. Alcohol dehydrogenase  glycerol  NADP (EC 1.1.1.72), encoded by WP_084515348.1.
- D-Glyceraldehyde + H2O + NAD+ => (R)-Glycerate + 2 H+ + NADH in the cytosol. D-Glyceraldehyde dehydrogenase (EC 1.2.1.3), encoded by WP_067566177.1 or WP_067571939.1.
Subsystem: Glycerolipid metabolism

- 2-Demethylmenaquinone 8 + S-Adenosyl-L-methionine + H+ => S-Adenosyl-L-homocysteine + Menaquinol 8 in the cytosol. S-adenosylmethione:2-demthylmenaquinone methyltransferase (menaquinone 8), encoded by WP_067567003.1.
Subsystem: Ubiquinone Biosynthesis

- Betaine aldehyde + H2O + NADP+ => Glycine betaine + 2 H+ + NADPH in the cytosol. Betaine-aldehyde dehydrogenase (EC 1.2.1.8), encoded by WP_067567430.1 or WP_067568526.1.
- H2O + Choline sulfate => Choline + H+ + Sulfate in the cytosol. CHOLINE-SULFATASE-RXN (EC 3.1.6.6), no gene assigned.
Subsystem: Alternate Carbon and Nitrogen source, Amines and Polyamines Metabolism

- H2O + Cellobiose => 2 D-Glucose in the cytosol. Beta-glucosidase (EC 3.2.1.74), encoded by WP_084515599.1.
- H2O + Maltose => 2 D-Glucose in the cytosol. Alpha glucosidase (EC 3.2.1.20), encoded by WP_067566119.1.
Subsystem: Starch and sucrose metabolism

- Dethiobiotin + 2 Sulfur => Biotin + H+ + Hydrogen sulfide in the cytosol. Biotin synthase (EC 2.8.1.6), encoded by WP_067573875.1.
Subsystem: Coenzymes and prosthetic groups

- ATP [cytosol] + H2O [cytosol] + Choline sulfate [periplasm] => ADP [cytosol] + H+ [cytosol] + Phosphate [cytosol] + Choline sulfate [cytosol]. Choline sulfate ABC transporter, encoded by WP_067564357.1 and WP_067568476.1 and WP_084514354.1.
- ATP [cytosol] + H2O [cytosol] + Urea [periplasm] => ADP [cytosol] + H+ [cytosol] + Phosphate [cytosol] + Urea [cytosol]. Urea transport via ABC system (periplasm), encoded by WP_067568601.1 and WP_067568602.1 and WP_067568603.1 and WP_067568604.1 and WP_084514764.1.
Subsystem: Transport, ABC system

- 2-Dehydro-3-deoxy-D-gluconate [extracellular space] + H+ [extracellular space] <=> 2-Dehydro-3-deoxy-D-gluconate [cytosol] + H+ [cytosol]. 2-dehydro-3-deoxy-D-gluconate transport via proton symport, reversible, no gene assigned.
- H+ [extracellular space] + D-Sorbitol [extracellular space] => H+ [cytosol] + D-Sorbitol [cytosol]. D sorbitol transport in via proton symport, no gene assigned.
Subsystem: Secondary transporters

- (R)-2,3-Dihydroxy-3-methylpentanoate => H2O + R 2 Oxo 3 methylpentanoate in the cytosol. Dihydroxy acid dehydratase  2 3 dihydroxy 3 methylpentanoate, no gene assigned.
- H2O + L-Isoleucine + NAD+ <=> H+ + NADH + Ammonium + R 2 Oxo 3 methylpentanoate in the cytosol. Isoleucine dehydrogenase (EC 1.4.1.20, 1.4.1.9), encoded by WP_067565507.1.
Subsystem: Amino acids and related molecules

- Dihydroneopterin => Glycolaldehyde + 2 Amino 4 hydroxy 6 hydroxymethyl 7 8 dihydropteridine in the cytosol. Dihydroneopterin aldolase, no gene assigned.
Subsystem: Folate biosynthesis

- (S)-Dihydroorotate + Menaquinone 6 <=> Orotate + Menaquinol 6 in the cytosol. DHORD3 (EC 1.3.3.1), encoded by WP_067563894.1.
Subsystem: UTP/CTP de novo Synthesis

- GTP + 3 H2O => Formate + 2 H+ + Diphosphate + 2 5 Diamino 6 hydroxy 4 5 phosphoribosylamino pyrimidine in the cytosol. GTP cyclohydrolase II, encoded by WP_067564504.1 or WP_067567099.1.
- H+ + H2O + 2 5 Diamino 6 hydroxy 4 5 phosphoribosylamino pyrimidine => 5-Amino-6-(5'-phosphoribosylamino)uracil + Ammonium in the cytosol. Diaminohydroxyphosphoribosylaminopyrimidine deaminase, no gene assigned.
Subsystem: Riboflavin metabolism

- Formate + NAD+ => CO2 + NADH in the cytosol. Formate dehydrogenase (EC 1.2.1.2), encoded by WP_067566013.1 and WP_067566152.1.
Subsystem: Methane metabolism

- CO2 + H+ + Ferredoxin (reduced form 4:2) => Formate + Ferredoxin (oxidized form 4:2) in the cytosol. Formate Dehydrogenase(Ferredoxin dependent), encoded by WP_084515089.1.
Subsystem: Wood Ljungadhl Pathway

- H+ + NADP+ + 2 Reduced ferredoxin <=> NADPH + 2 Oxidized ferredoxin in the cytosol. Ferredoxin---NADP+ reductase (EC 1.18.1.2), no gene assigned.
- H+ + NADPH + 0.5 O2 => H2O + NADP+ in the cytosol. Mehler reaction (EC 1.6.3.2), encoded by WP_067568910.1 or WP_084514728.1.
Subsystem: Photosynthesis

- NADP+ + Reduced ferredoxin <=> H+ + NADPH + Oxidized ferredoxin in the cytosol. FRDO (EC 1.18.1.2), encoded by WP_067571807.1 and WP_067571808.1.
Subsystem: Respiratory chain

- 5,6,7,8-Tetrahydrofolate + S Aminomethyldihydrolipoylprotein => 5,10-Methylenetetrahydrofolate + Ammonium + Dihydrolipolprotein in the cytosol. Glycine cleavage complex (EC 2.1.2.10), encoded by WP_067565466.1.
Subsystem: One carbon pool by folate

- 4-Aminobutanoate [cytosol] + L-Glutamate [extracellular space] <=> L-Glutamate [cytosol] + 4-Aminobutanoate [extracellular space]. 4-aminobutyrate/glutamate antiport, encoded by WP_067568447.1.
Subsystem: Putative Transporters

- Glycolate + O2 => Glyoxylate + Hydrogen peroxide in the cytosol. Glycolate oxidase (EC 1.1.3.15), encoded by WP_067562368.1 or WP_067567789.1.
- Glyoxylate + H2O + NAD+ => 2 H+ + NADH + Oxalate in the cytosol. Glyoxylate oxidase, encoded by WP_067566177.1 or WP_067571939.1.
Subsystem: Glyoxylate and dicarboxylate metabolism

- Reduced glutathione + H2O => Cys-Gly + L-Glutamate in the cytosol. Glutathione hydralase (periplasmic) (EC 3.4.19, 3.4.19.13), no gene assigned.
Subsystem: Glutathione metabolism

- Hydroxymethylglutaryl CoA => Acetoacetate + Acetyl-CoA in the cytosol. Hydroxymethylglutaryl-CoA lyase (EC 4.1.3.4), encoded by WP_067568530.1.
Subsystem: Terpenoid backbone biosynthesis

- Isocitrate + NAD+ <=> 2-Oxoglutarate + CO2 + NADH in the cytosol. Isocitrate dehydrogenase (NAD) (EC 1.1.1.41), encoded by WP_067570567.1.
Subsystem: Citrate cycle (TCA cycle)

- Acetyl-CoA + 20 H+ + 7 Malonyl-CoA + 14 NADPH => 7 CO2 + 8 CoA + 6 H2O + Hexadecanoate (n-C16:0) + 14 NADP+ in the cytosol. B-ketoacyl synthetase (palmitate, n-C16:0) (EC 2.3.1.85), encoded by WP_067563139.1 and WP_067563217.1.
Subsystem: Fatty acid elongation

- Potassium [cytosol] + H+ [extracellular space] => H+ [cytosol] + Potassium [extracellular space]. Potassium transport out via proton antiport, encoded by WP_067566787.1.
- Nitrite [cytosol] => Nitrite [extracellular space]. Nitrite transport, extracellular, encoded by WP_067574809.1 or WP_067574811.1.
Subsystem: Channel-type facilitator

- D-Glucose 6-phosphate => 1D-myo-Inositol 1-phosphate in the cytosol. Myo Inositol 1 phosphate synthase (EC 5.5.1.4), encoded by WP_067574916.1.
Subsystem: Inositol phosphate metabolism

- CoA + NAD+ + Propanal <=> H+ + NADH + Propanoyl-CoA in the cytosol. Methylmalonate-semialdehyde dehydrogenase (propanol) (EC 1.2.1.87), encoded by WP_067562271.1.
Subsystem: 1 2 Propanediol Catabolism

- CoA + Malonate semialdehyde + NAD+ => Acetyl-CoA + CO2 + NADH in the cytosol. Methylmalonate-semialdehyde dehydrogenase (malonic semialdehyde) (EC 1.2.1.27), encoded by WP_067562271.1 or WP_067568062.1.
Subsystem: Inositol Metabolism

- Maltoheptaose => Maltooligosyltrehalose in the cytosol. MOTS, encoded by WP_067573448.1.
- H2O + Maltooligosyltrehalose => Maltopentaose + Trehalose in the cytosol. MOTH, no gene assigned.
Subsystem: Sugar Metabolism

- H+ + Nicotinate + 5-Phospho-alpha-D-ribose 1-diphosphate => Nicotinate D-ribonucleotide + Diphosphate in the cytosol. NAPRTase (EC 2.4.2.11), encoded by WP_067574187.1.
Subsystem: Nicotinate and nicotinamide metabolism

- ATP + IDP => ADP + ITP in the cytosol. Nucleoside diphosphate kinase  ATPIDP (EC 2.7.4.6), encoded by WP_067568883.1.
Subsystem: Purine metabolism

- H+ + Ammonia <=> Ammonium in the cytosol. Ammomnium proton dissociation, spontaneous (no gene).
Subsystem: Other

- H2O + NMN => Phosphate + N Ribosylnicotinamide C11H15N2O5 in the cytosol. Nicotinamide ribonucleotide phosphohydrolase (EC 3.1.3.5), no gene assigned.
Subsystem: NAD Metabolism

- ATP + H2O => ADP + H+ + Phosphate in the cytosol. Nucleoside-triphosphatase (ATP) (EC 3.6.4.9), encoded by WP_067573327.1 or WP_067574237.1 or WP_084515093.1 or WP_084515148.1.
- ATP + H2O => ADP + H+ + Phosphate in the cytosol. ATP maintenance requirement (EC 3.6.1.15, 3.6.1.3, 3.6.1.5), spontaneous (no gene).
Subsystem: Biomass and maintenance functions

- Nitrate + Reduced thioredoxin => H2O + Nitrite + Oxidized thioredoxin in the cytosol. NTRARz, encoded by WP_067566688.1.
Subsystem: Nitrite metabolism

- H+ + Oxalate => CO2 + Formate in the cytosol. Oxalate decarboxylase (EC 4.1.1.2), no gene assigned.
Subsystem: Photorespiration/Glyoxylate Degredation

- Phenylacetic acid [extracellular space] <=> Phenylacetic acid [periplasm]. Phenylacetic acid transport via outer membrane porin, encoded by WP_067563223.1.
Subsystem: Aromatic Acid Breakdown

- H+ + Pyruvate + Lipoamide => CO2 + S-Acetyldihydrolipoamide in the cytosol. Pyruvate dehydrogenase (lipoamide) (EC 1.2.4.1), encoded by WP_067568589.1 or (WP_067562247.1 and WP_067563214.1).
- CoA + S-Acetyldihydrolipoamide <=> Acetyl-CoA + Dihydrolipoamide in the cytosol. Pyruvate dehydrogenase (dihydrolipoamide) reversible (EC 2.3.1.12), encoded by WP_067563100.1.
Subsystem: Gluconeogenesis

- ATP + Diphosphate => ADP + Inorganic triphosphate in the cytosol. Polyphosphate kinase, encoded by WP_067568633.1 or WP_067571630.1.
- ATP + Phosphate => ADP + Diphosphate in the cytosol. Polyphosphate kinase, encoded by WP_067568633.1.
Subsystem: Respiration

- D-4'-Phosphopantothenate + ATP + L-Cysteine => N-((R)-4-Phosphopantothenoyl)-L-cysteine + AMP + H+ + Diphosphate in the cytosol. 4'-Phosphopantothenate:L-cysteine ligase (EC 6.3.2.5), encoded by WP_084515194.1.
Subsystem: CoA Biosynthesis

- ATP + D-Ribulose 5-phosphate => ADP + H+ + D-Ribulose 1,5-bisphosphate in the cytosol. Phosphoribulokinase (EC 2.7.1.19), no gene assigned.
Subsystem: Calvin cycle/Pentose phosphate pathway

- O2 + Pyridoxine => Hydrogen peroxide + Pyridoxal in the cytosol. Pyridoxine oxidase (EC 1.4.3.5), encoded by WP_067568376.1.
Subsystem: Vitamin B6 metabolism

- 2 Hydrogen peroxide + Pyridoxamine => 2 H2O + Ammonium + 0.5 O2 + Pyridoxal in the cytosol. Pyridoxal oxidase (EC 1.4.3.5), encoded by WP_067568376.1.
Subsystem: Pyridoxine Metabolism

- O2 + D-Ribulose 1,5-bisphosphate => 2-Phosphoglycolate + 3-Phospho-D-glycerate + 2 H+ in the cytosol. Ribulose-bisphosphate carboxylase (EC 4.1.1.39), encoded by WP_067563597.1 and WP_084514309.1.
Subsystem: Carbon fixation

- NADH + 2 Rubredoxin oxidized => H+ + NAD+ + 2 Rubredoxin reduced in the cytosol. Rubredoxin oxidoreductase, encoded by WP_067565211.1 and WP_084515040.1.
- 4 H+ + O2 + 4 Rubredoxin reduced => 2 H2O + 4 Rubredoxin oxidized in the cytosol. Rubredoxin oxygen reductase, no gene assigned.
Subsystem: Energy Metabolism

- ATP + H+ + Sulfate => Adenosine 5'-phosphosulfate + Diphosphate in the cytosol. Sulfate adenylyltransferase (EC 2.7.7.4), encoded by WP_067565161.1 and WP_067565442.1.
Subsystem: Nucleotides

- Isochorismate + Succinic semialdehyde => 2-Succinyl-6-hydroxy-2,4-cyclohexadiene-1-carboxylate + Pyruvate in the cytosol. SHCHCS, encoded by WP_067567017.1.
- Fe2+ + Sirohydrochlorin 2 => 2 H+ + Siroheme in the cytosol. SHCHF2, encoded by WP_067568041.1.
Subsystem: Cofactor Metabolism

- H+ + NADPH + Succinyl-CoA <=> CoA + NADP+ + Succinic semialdehyde in the cytosol. Succinyl-coA reductase (NADPH) (EC 1.2.1.76), encoded by WP_067572890.1.
Subsystem: Oxidoreduction of electron transfer metabolites

- Hydrogen peroxide + Reduced thioredoxin => 2 H2O + Oxidized thioredoxin in the cytosol. Hydrogen peroxide reductase (thioredoxin) (EC 1.11.1.16), encoded by WP_067569389.1 or (WP_067569787.1 and WP_067574567.1) or (WP_067570569.1 and WP_067574567.1).
Subsystem: Cofactor and Prosthetic Group Metabolism

- ATP [cytosol] + H2O [cytosol] + L-Threonine [extracellular space] => ADP [cytosol] + H+ [cytosol] + Phosphate [cytosol] + L-Threonine [cytosol]. L-threonine transport via ABC system, encoded by WP_067568581.1 and WP_067568603.1 and WP_067570577.1 and WP_067570580.1 and WP_084515067.1.
Subsystem: ATP-driven transport

- 2-Oxoglutarate + L-Tryptophan <=> L-Glutamate + Indolepyruvate in the cytosol. Tryptophan transaminase (EC 2.6.1.27), encoded by WP_067572475.1 or WP_067572958.1.
Subsystem: Tryptophan metabolism

- 2 H+ + H2O + Urea => CO2 + 2 Ammonium in the cytosol. Urease (EC 3.5.1.5), encoded by WP_067562593.1 and WP_067562595.1 and WP_067562598.1.
Subsystem: UREA CYCLE

- 2 H2O + O2 + Urate => Allantoin + CO2 + Hydrogen peroxide in the cytosol. Uricase (EC 1.7.3.3), encoded by WP_067564914.1 and WP_067568622.1 and WP_067574158.1 and WP_067574660.1.
Subsystem: Nucleotides and nucleic acids

- H+ + NADH + O2 + Toluene => H2O + NAD+ + Benzyl alcohol in the cytosol. Toluene monooxygenase  pWW0 (EC 1.14.13, 1.14.13.), encoded by WP_067571277.1 and WP_084515334.1.
Subsystem: Aromatic Compounds Degradation, Toluene Pathway